7,8-dihydroneopterin triphosphate biosynthesis in Tranquillimonas alkanivorans

Class: Cofactor biosynthesis. Proteins placed by automatic annotation (unreviewed entries).

Sub-pathway: 7,8-dihydroneopterin triphosphate from GTP
Step 1 of 1: GTP cyclohydrolase I (EC 3.5.4.16). Genes: folE2 (SAMN04488047_101171, A0A1I5KLH8)
  GTP + H2O = 7,8-dihydroneopterin 3'-triphosphate + formate + H(+) [RHEA:17473]
